AMP biosynthesis via salvage pathway in Methylobacterium gossipiicola

Class: Purine metabolism. Proteins placed by automatic annotation (unreviewed entries).

Sub-pathway: AMP from ADP
Step 1 of 1: adenylate kinase (EC 2.7.4.3). Genes: adk (SAMN05192565_12224, A0A1I2WDB5)
  AMP + ATP = 2 ADP [RHEA:12973]

Sub-pathway: AMP from adenine
Step 1 of 1: adenine phosphoribosyltransferase (EC 2.4.2.7). Genes: apt (SAMN05192565_11472, A0A1I2VCL2)
  AMP + diphosphate = 5-phospho-alpha-D-ribose 1-diphosphate + adenine [RHEA:16609]
